One subsystem of Flavobacterium_frigidarium_S25_bc21_testmultiplegenomes (TheMEMOLab/SalmonMicrobialGenomeAtlas_SMGA), a genome-scale metabolic model of Flavobacterium frigidarium: 96 reactions and 17 genes.

- 10-methyl-3-hydroxy-dodecanoyl-ACP => 10-methyl-trans-dodec-2-enoyl-ACP + H2O in the cytosol. 10-methyl-3-hydroxy-dodecanoyl-ACP hydro-lyase, encoded by Flavobacterium_frigidarium_S25_bc21__testmultiplegenomes.RAST.CDS.65 or Flavobacterium_frigidarium_S25_bc21__testmultiplegenomes.RAST.CDS.3261.
- 10-methyl-trans-dodec-2-enoyl-ACP + H+ + NADH => 10-methyl-dodecanoyl-ACP + NAD+ in the cytosol. 10-methyl-trans-dodec-2-enoyl-ACPNAD+ oxidoreductase (A-specific), encoded by Flavobacterium_frigidarium_S25_bc21__testmultiplegenomes.RAST.CDS.2882.
- 11-methyl-3-hydroxy-dodecanoyl-ACP => 11-methyl-trans-dodec-2-enoyl-ACP + H2O in the cytosol. 11-methyl-3-hydroxy-dodecanoyl-ACP hydro-lyase, encoded by Flavobacterium_frigidarium_S25_bc21__testmultiplegenomes.RAST.CDS.65 or Flavobacterium_frigidarium_S25_bc21__testmultiplegenomes.RAST.CDS.3261.
- 11-methyl-trans-dodec-2-enoyl-ACP + H+ + NADH => 11-methyl-dodecanoyl-ACP + NAD+ in the cytosol. 11-methyl-trans-dodec-2-enoyl-ACPNAD+ oxidoreductase (A-specific), encoded by Flavobacterium_frigidarium_S25_bc21__testmultiplegenomes.RAST.CDS.2882.
- (R)-3-hydroxy-cis-dodec-5-enoyl-[acyl-carrier protein] => H2O + trans-3-cis-5-dodecenoyl-[acyl-carrier protein] in the cytosol. 3-hydroxyacyl-[acyl-carrier-protein] dehydratase (n-C12:1) (EC 4.2.1.61), encoded by Flavobacterium_frigidarium_S25_bc21__testmultiplegenomes.RAST.CDS.3261 or Flavobacterium_frigidarium_S25_bc21__testmultiplegenomes.RAST.CDS.65.
- (R)-3-hydroxy-cis-myristol-7-eoyl-[acyl-carrier protein] => H2O + trans-3-cis-7-myristoleoyl-[acyl-carrier protein] in the cytosol. 3-hydroxyacyl-[acyl-carrier-protein] dehydratase (n-C14:1) (EC 4.2.1.61), encoded by Flavobacterium_frigidarium_S25_bc21__testmultiplegenomes.RAST.CDS.65 or Flavobacterium_frigidarium_S25_bc21__testmultiplegenomes.RAST.CDS.3261.
- 14-methyl-3-hydroxy-hexa-decanoyl-ACP => 14-methyl-trans-hexa-dec-2-enoyl-ACP + H2O in the cytosol. 14-methyl-3-hydroxy-hexa-decanoyl-ACP hydro-lyase, encoded by Flavobacterium_frigidarium_S25_bc21__testmultiplegenomes.RAST.CDS.65 or Flavobacterium_frigidarium_S25_bc21__testmultiplegenomes.RAST.CDS.3261.
- 14-methyl-trans-hexa-dec-2-enoyl-ACP + H+ + NADH => 14-methyl-hexa-decanoyl-ACP + NAD+ in the cytosol. 14-methyl-trans-hexa-dec-2-enoyl-ACPNAD+ oxidoreductase (A-specific), encoded by Flavobacterium_frigidarium_S25_bc21__testmultiplegenomes.RAST.CDS.2882.
- 15-methyl-3-hydroxy-hexa-decanoyl-ACP => 15-methyl-trans-hexa-dec-2-enoyl-ACP + H2O in the cytosol. 15-methyl-3-hydroxy-hexa-decanoyl-ACP hydro-lyase, encoded by Flavobacterium_frigidarium_S25_bc21__testmultiplegenomes.RAST.CDS.3261 or Flavobacterium_frigidarium_S25_bc21__testmultiplegenomes.RAST.CDS.65.
- 15-methyl-trans-hexa-dec-2-enoyl-ACP + H+ + NADH => 15-methyl-hexa-decanoyl-ACP + NAD+ in the cytosol. 15-methyl-trans-hexa-dec-2-enoyl-ACPNAD+ oxidoreductase (A-specific), encoded by Flavobacterium_frigidarium_S25_bc21__testmultiplegenomes.RAST.CDS.2882.
- 4-methyl-3-hydroxy-hexanoyl-ACP => 4-methyl-trans-hex-2-enoyl-ACP + H2O in the cytosol. 4-methyl-3-hydroxy-hexanoyl-ACP hydro-lyase, encoded by Flavobacterium_frigidarium_S25_bc21__testmultiplegenomes.RAST.CDS.65 or Flavobacterium_frigidarium_S25_bc21__testmultiplegenomes.RAST.CDS.3261.
- 4-methyl-trans-hex-2-enoyl-ACP + H+ + NADH => 4-methyl-hexanoyl-ACP + NAD+ in the cytosol. 4-methyl-trans-hex-2-enoyl-ACPNAD+ oxidoreductase (A-specific), encoded by Flavobacterium_frigidarium_S25_bc21__testmultiplegenomes.RAST.CDS.2882.
- 5-methyl-3-hydroxy-hexanoyl-ACP => 5-methyl-trans-hex-2-enoyl-ACP + H2O in the cytosol. 5-methyl-3-hydroxy-hexanoyl-ACP hydro-lyase, encoded by Flavobacterium_frigidarium_S25_bc21__testmultiplegenomes.RAST.CDS.3261 or Flavobacterium_frigidarium_S25_bc21__testmultiplegenomes.RAST.CDS.65.
- 5-methyl-trans-hex-2-enoyl-ACP + H+ + NADH => 5-methyl-hexanoyl-ACP + NAD+ in the cytosol. 5-methyl-trans-hex-2-enoyl-ACPNAD+ oxidoreductase (A-specific), encoded by Flavobacterium_frigidarium_S25_bc21__testmultiplegenomes.RAST.CDS.2882.
- 7-methyl-3-hydroxy-octanoyl-ACP => 7-methyl-trans-oct-2-enoyl-ACP + H2O in the cytosol. 7-methyl-3-hydroxy-octanoyl-ACP hydro-lyase, encoded by Flavobacterium_frigidarium_S25_bc21__testmultiplegenomes.RAST.CDS.65 or Flavobacterium_frigidarium_S25_bc21__testmultiplegenomes.RAST.CDS.3261.
- 7-methyl-trans-oct-2-enoyl-ACP + H+ + NADH => 7-methyl-octanoyl-ACP + NAD+ in the cytosol. 7-methyl-trans-oct-2-enoyl-ACPNAD+ oxidoreductase (A-specific), encoded by Flavobacterium_frigidarium_S25_bc21__testmultiplegenomes.RAST.CDS.2882.
- FAD + Hexanoyl-CoA (n-C6:0CoA) <=> FADH2 + trans-Hex-2-enoyl-CoA in the cytosol. acyl-CoA dehydrogenase (hexanoyl-CoA) (EC 1.3.99.3), encoded by Flavobacterium_frigidarium_S25_bc21__testmultiplegenomes.RAST.CDS.1168 or (Flavobacterium_frigidarium_S25_bc21__testmultiplegenomes.RAST.CDS.345 or Flavobacterium_frigidarium_S25_bc21__testmultiplegenomes.RAST.CDS.2394).
- (S)-3-Hydroxyhexanoyl-CoA <=> H2O + trans-Hex-2-enoyl-CoA in the cytosol. 3-hydroxyacyl-CoA dehydratase (3-hydroxyhexanoyl-CoA) (EC 4.2.1.17, 4.2.1.74), encoded by Flavobacterium_frigidarium_S25_bc21__testmultiplegenomes.RAST.CDS.1627.
- FAD + Octanoyl-CoA (n-C8:0CoA) <=> FADH2 + trans-Oct-2-enoyl-CoA in the cytosol. acyl-CoA dehydrogenase (octanoyl-CoA) (EC 1.3.3.6, 1.3.8.7, 1.3.8.8), encoded by Flavobacterium_frigidarium_S25_bc21__testmultiplegenomes.RAST.CDS.1168 or (Flavobacterium_frigidarium_S25_bc21__testmultiplegenomes.RAST.CDS.345 or Flavobacterium_frigidarium_S25_bc21__testmultiplegenomes.RAST.CDS.2394).
- (S)-3-Hydroxyoctanoyl-CoA <=> H2O + trans-Oct-2-enoyl-CoA in the cytosol. 3-hydroxyacyl-CoA dehydratase (3-hydroxyoctanoyl-CoA) (EC 4.2.1.17, 4.2.1.74), encoded by Flavobacterium_frigidarium_S25_bc21__testmultiplegenomes.RAST.CDS.1627.
- Decanoyl-CoA (n-C10:0CoA) + FAD <=> trans-Dec-2-enoyl-CoA + FADH2 in the cytosol. acyl-CoA dehydrogenase (decanoyl-CoA) (EC 1.3.99.3), encoded by Flavobacterium_frigidarium_S25_bc21__testmultiplegenomes.RAST.CDS.1168 or (Flavobacterium_frigidarium_S25_bc21__testmultiplegenomes.RAST.CDS.2394 or Flavobacterium_frigidarium_S25_bc21__testmultiplegenomes.RAST.CDS.345).
- (S)-3-Hydroxydecanoyl-CoA <=> trans-Dec-2-enoyl-CoA + H2O in the cytosol. 3-hydroxyacyl-CoA dehydratase (3-hydroxydecanoyl-CoA) (EC 4.2.1.17, 4.2.1.74), encoded by Flavobacterium_frigidarium_S25_bc21__testmultiplegenomes.RAST.CDS.1627.
- Dodecanoyl-CoA (n-C12:0CoA) + FAD <=> trans-Dodec-2-enoyl-CoA + FADH2 in the cytosol. acyl-CoA dehydrogenase (dodecanoyl-CoA) (EC 1.3.3.6, 1.3.8.7, 1.3.8.8), encoded by Flavobacterium_frigidarium_S25_bc21__testmultiplegenomes.RAST.CDS.1168 or (Flavobacterium_frigidarium_S25_bc21__testmultiplegenomes.RAST.CDS.2394 or Flavobacterium_frigidarium_S25_bc21__testmultiplegenomes.RAST.CDS.345).
- (S)-3-Hydroxydodecanoyl-CoA <=> trans-Dodec-2-enoyl-CoA + H2O in the cytosol. 3-hydroxyacyl-CoA dehydratase (3-hydroxydodecanoyl-CoA) (EC 4.2.1.17, 4.2.1.74), encoded by Flavobacterium_frigidarium_S25_bc21__testmultiplegenomes.RAST.CDS.1627.
- H+ + NADH + trans-Dec-2-enoyl-[acyl-carrier protein] => Decanoyl-ACP (n-C10:0ACP) + NAD+ in the cytosol. enoyl-[acyl-carrier-protein] reductase (NADH) (n-C10:0) (EC 2.3.1.-), encoded by Flavobacterium_frigidarium_S25_bc21__testmultiplegenomes.RAST.CDS.2878 or Flavobacterium_frigidarium_S25_bc21__testmultiplegenomes.RAST.CDS.2882.
- Decanoyl-ACP (n-C10:0ACP) + H+ + Malonyl-[acyl-carrier protein] => 3-Oxododecanoyl-[acyl-carrier protein] + acyl carrier protein + CO2 in the cytosol. 3-oxoacyl-[acyl-carrier-protein] synthase (n-C12:0) (EC 2.3.1.86), encoded by Flavobacterium_frigidarium_S25_bc21__testmultiplegenomes.RAST.CDS.3262 or (Flavobacterium_frigidarium_S25_bc21__testmultiplegenomes.RAST.CDS.1533 or Flavobacterium_frigidarium_S25_bc21__testmultiplegenomes.RAST.CDS.1865).
- 3-Oxododecanoyl-[acyl-carrier protein] + H+ + NADPH <=> (R)-3-Hydroxydodecanoyl-[acyl-carrier protein] + NADP+ in the cytosol. 3-oxoacyl-[acyl-carrier-protein] reductase (n-C12:0) (EC 1.1.1.100, 2.3.1.-, 2.3.1.85), encoded by Flavobacterium_frigidarium_S25_bc21__testmultiplegenomes.RAST.CDS.57.
- (R)-3-Hydroxydodecanoyl-[acyl-carrier protein] => H2O + trans-Dodec-2-enoyl-[acyl-carrier protein] in the cytosol. 3-hydroxyacyl-[acyl-carrier-protein] dehydratase (n-C12:0) (EC 2.3.1.-, 2.3.1.85, 2.3.1.86), encoded by Flavobacterium_frigidarium_S25_bc21__testmultiplegenomes.RAST.CDS.65 or Flavobacterium_frigidarium_S25_bc21__testmultiplegenomes.RAST.CDS.3261.
- H+ + NADH + trans-Dodec-2-enoyl-[acyl-carrier protein] => Dodecanoyl-ACP (n-C12:0ACP) + NAD+ in the cytosol. enoyl-[acyl-carrier-protein] reductase (NADH) (n-C12:0) (EC 2.3.1.-), encoded by Flavobacterium_frigidarium_S25_bc21__testmultiplegenomes.RAST.CDS.2878 or Flavobacterium_frigidarium_S25_bc21__testmultiplegenomes.RAST.CDS.2882.
- Dodecanoyl-ACP (n-C12:0ACP) + H+ + Malonyl-[acyl-carrier protein] => 3-Oxotetradecanoyl-[acyl-carrier protein] + acyl carrier protein + CO2 in the cytosol. 3-oxoacyl-[acyl-carrier-protein] synthase (n-C14:0) (EC 2.3.1.86), encoded by Flavobacterium_frigidarium_S25_bc21__testmultiplegenomes.RAST.CDS.3262 or (Flavobacterium_frigidarium_S25_bc21__testmultiplegenomes.RAST.CDS.1865 or Flavobacterium_frigidarium_S25_bc21__testmultiplegenomes.RAST.CDS.1533).
- 3-Oxotetradecanoyl-[acyl-carrier protein] + H+ + NADPH <=> (R)-3-Hydroxytetradecanoyl-[acyl-carrier protein] + NADP+ in the cytosol. 3-oxoacyl-[acyl-carrier-protein] reductase (n-C14:0) (EC 1.1.1.100, 2.3.1.-, 2.3.1.85), encoded by Flavobacterium_frigidarium_S25_bc21__testmultiplegenomes.RAST.CDS.57.
- acyl carrier protein + ATP + tetradecenoate (n-C14:1) => AMP + Diphosphate + cis-tetradec-7-enoyl-[acyl-carrier protein] (n-C14:1) in the cytosol. acyl-[acyl-carrier-protein] synthetase  (n-C14:1) (EC 6.2.1.20), encoded by Flavobacterium_frigidarium_S25_bc21__testmultiplegenomes.RAST.CDS.3263 or Flavobacterium_frigidarium_S25_bc21__testmultiplegenomes.RAST.CDS.1866.
- acyl carrier protein + ATP + Hexadecenoate (n-C16:1) => AMP + cis-hexadec-9-enoyl-[acyl-carrier protein] (n-C16:1) + Diphosphate in the cytosol. acyl-[acyl-carrier-protein] synthetase  (n-C16:1), encoded by Flavobacterium_frigidarium_S25_bc21__testmultiplegenomes.RAST.CDS.1866 or Flavobacterium_frigidarium_S25_bc21__testmultiplegenomes.RAST.CDS.3263.
- acyl carrier protein + ATP + laurate => AMP + Dodecanoyl-ACP (n-C12:0ACP) + Diphosphate in the cytosol. acyl-[acyl-carrier-protein] synthetase  (n-C12:0) (EC 6.2.1.), encoded by Flavobacterium_frigidarium_S25_bc21__testmultiplegenomes.RAST.CDS.1866 or Flavobacterium_frigidarium_S25_bc21__testmultiplegenomes.RAST.CDS.3263.
- acyl carrier protein + ATP + Decanoate (n-C10:0) => AMP + Decanoyl-ACP (n-C10:0ACP) + Diphosphate in the cytosol. acyl-[acyl-carrier-protein] synthetase  (n-C10:0) (EC 6.2.1.20), encoded by Flavobacterium_frigidarium_S25_bc21__testmultiplegenomes.RAST.CDS.3263 or Flavobacterium_frigidarium_S25_bc21__testmultiplegenomes.RAST.CDS.1866.
- 10-methyl-trans-undec-2-enoyl-ACP + H+ + NADH => 10-methyl-undecanoyl-ACP + NAD+ in the cytosol. 10-methyl-trans-undec-2-enoyl-ACPNAD+ oxidoreductase (A-specific), encoded by Flavobacterium_frigidarium_S25_bc21__testmultiplegenomes.RAST.CDS.2882.
- 12-methyl-trans-tridec-2-enoyl-ACP + H+ + NADH => 12-methyl-tridecanoyl-ACP + NAD+ in the cytosol. 12-methyl-trans-tridec-2-enoyl-ACPNAD+ oxidoreductase (A-specific), encoded by Flavobacterium_frigidarium_S25_bc21__testmultiplegenomes.RAST.CDS.2882.
- 12-methyl-trans-tetra-dec-2-enoyl-ACP + H+ + NADH => 12-methyl-tetra-decanoyl-ACP + NAD+ in the cytosol. 12-methyl-trans-tetra-dec-2-enoyl-ACPNAD+ oxidoreductase (A-specific), encoded by Flavobacterium_frigidarium_S25_bc21__testmultiplegenomes.RAST.CDS.2882.
- 13-methyl-trans-tetra-dec-2-enoyl-ACP + H+ + NADH => 13-methyl-tetra-decanoyl-ACP + NAD+ in the cytosol. 13-methyl-trans-tetra-dec-2-enoyl-ACPNAD+ oxidoreductase (A-specific), encoded by Flavobacterium_frigidarium_S25_bc21__testmultiplegenomes.RAST.CDS.2882.
- H+ + NADH + trans-Tetradec-2-enoyl-[acyl-carrier protein] => Myristoyl-ACP (n-C14:0ACP) + NAD+ in the cytosol. enoyl-[acyl-carrier-protein] reductase (NADH) (n-C14:0) (EC 2.3.1.-), encoded by Flavobacterium_frigidarium_S25_bc21__testmultiplegenomes.RAST.CDS.2878 or Flavobacterium_frigidarium_S25_bc21__testmultiplegenomes.RAST.CDS.2882.
- H+ + Malonyl-[acyl-carrier protein] + Myristoyl-ACP (n-C14:0ACP) => 3-Oxohexadecanoyl-[acyl-carrier protein] + acyl carrier protein + CO2 in the cytosol. 3-oxoacyl-[acyl-carrier-protein] synthase (n-C16:0) (EC 2.3.1.86), encoded by Flavobacterium_frigidarium_S25_bc21__testmultiplegenomes.RAST.CDS.3262 or (Flavobacterium_frigidarium_S25_bc21__testmultiplegenomes.RAST.CDS.1533 or Flavobacterium_frigidarium_S25_bc21__testmultiplegenomes.RAST.CDS.1865).
- 3-Oxohexadecanoyl-[acyl-carrier protein] + H+ + NADPH <=> R-3-hydroxypalmitoyl-[acyl-carrier protein] + NADP+ in the cytosol. 3-oxoacyl-[acyl-carrier-protein] reductase (n-C16:0) (EC 1.1.1.100, 2.3.1.-, 2.3.1.85), encoded by Flavobacterium_frigidarium_S25_bc21__testmultiplegenomes.RAST.CDS.57.
- R-3-hydroxypalmitoyl-[acyl-carrier protein] => H2O + trans-Hexadec-2-enoyl-[acyl-carrier protein] in the cytosol. 3-hydroxyacyl-[acyl-carrier-protein] dehydratase (n-C16:0) (EC 2.3.1.-, 2.3.1.85, 2.3.1.86), encoded by Flavobacterium_frigidarium_S25_bc21__testmultiplegenomes.RAST.CDS.65 or Flavobacterium_frigidarium_S25_bc21__testmultiplegenomes.RAST.CDS.3261.
- H+ + NADH + trans-Hexadec-2-enoyl-[acyl-carrier protein] => NAD+ + Palmitoyl-ACP (n-C16:0ACP) in the cytosol. enoyl-[acyl-carrier-protein] reductase (NADH) (n-C16:0) (EC 1.3.1.9), encoded by Flavobacterium_frigidarium_S25_bc21__testmultiplegenomes.RAST.CDS.2878 or Flavobacterium_frigidarium_S25_bc21__testmultiplegenomes.RAST.CDS.2882.
- H+ + Malonyl-[acyl-carrier protein] + Palmitoyl-ACP (n-C16:0ACP) => 3-Oxooctadecanoyl-[acyl-carrier protein] + acyl carrier protein + CO2 in the cytosol. 3-oxoacyl-[acyl-carrier-protein] synthase (n-C18:0) (EC 2.3.1.41), encoded by Flavobacterium_frigidarium_S25_bc21__testmultiplegenomes.RAST.CDS.3262 or (Flavobacterium_frigidarium_S25_bc21__testmultiplegenomes.RAST.CDS.1533 or Flavobacterium_frigidarium_S25_bc21__testmultiplegenomes.RAST.CDS.1865).
- 3-Oxooctadecanoyl-[acyl-carrier protein] + H+ + NADPH <=> (R)-3-Hydroxyoctadecanoyl-[acyl-carrier protein] + NADP+ in the cytosol. 3-oxoacyl-[acyl-carrier-protein] reductase (n-C18:0) (EC 1.1.1.100), encoded by Flavobacterium_frigidarium_S25_bc21__testmultiplegenomes.RAST.CDS.57.
- (R)-3-Hydroxyoctadecanoyl-[acyl-carrier protein] => H2O + trans-octadec-2-enoyl-[acyl-carrier protein] in the cytosol. 3-hydroxyacyl-[acyl-carrier-protein] dehydratase (n-C18:0) (EC 2.3.1.-, 4.2.1.-, 4.2.1.61), encoded by Flavobacterium_frigidarium_S25_bc21__testmultiplegenomes.RAST.CDS.65 or Flavobacterium_frigidarium_S25_bc21__testmultiplegenomes.RAST.CDS.3261.
- H+ + NADH + trans-octadec-2-enoyl-[acyl-carrier protein] => NAD+ + Octadecanoyl-ACP (n-C18:0ACP) in the cytosol. enoyl-[acyl-carrier-protein] reductase (NADH) (n-C18:0) (EC 1.3.1.9), encoded by Flavobacterium_frigidarium_S25_bc21__testmultiplegenomes.RAST.CDS.2882.
- 14-methyl-trans-pentadec-2-enoyl-ACP + H+ + NADH => 14-methyl-pentadecanoyl-ACP + NAD+ in the cytosol. 14-methyl-trans-pentadec-2-enoyl-ACPNAD+ oxidoreductase (A-specific), encoded by Flavobacterium_frigidarium_S25_bc21__testmultiplegenomes.RAST.CDS.2882.
- 4-methyl-trans-pent-2-enoyl-ACP + H+ + NADH => 4-methyl-pentanoyl-ACP + NAD+ in the cytosol. 4-methyl-trans-pent-2-enoyl-ACPNAD+ oxidoreductase (A-specific), encoded by Flavobacterium_frigidarium_S25_bc21__testmultiplegenomes.RAST.CDS.2882.
- 6-methyl-trans-hept-2-enoyl-ACP + H+ + NADH => 6-methyl-heptanoyl-ACP + NAD+ in the cytosol. 6-methyl-trans-hept-2-enoyl-ACPNAD+ oxidoreductase (A-specific), encoded by Flavobacterium_frigidarium_S25_bc21__testmultiplegenomes.RAST.CDS.2882.
- 6-methyl-trans-oct-2-enoyl-ACP + H+ + NADH => 6-methyl-octanoyl-ACP + NAD+ in the cytosol. 6-methyl-trans-oct-2-enoyl-ACPNAD+ oxidoreductase (A-specific), encoded by Flavobacterium_frigidarium_S25_bc21__testmultiplegenomes.RAST.CDS.2882.
- 8-methyl-trans-dec-2-enoyl-ACP + H+ + NADH => 8-methyl-decanoyl-ACP + NAD+ in the cytosol. 8-methyl-trans-dec-2-enoyl-ACPNAD+ oxidoreductase (A-specific), encoded by Flavobacterium_frigidarium_S25_bc21__testmultiplegenomes.RAST.CDS.2882.
- 8-methyl-trans-non-2-enoyl-ACP + H+ + NADH => 8-methyl-nonanoyl-ACP + NAD+ in the cytosol. 8-methyl-trans-non-2-enoyl-ACPNAD+ oxidoreductase (A-specific), encoded by Flavobacterium_frigidarium_S25_bc21__testmultiplegenomes.RAST.CDS.2882.
- 9-methyl-trans-dec-2-enoyl-ACP + H+ + NADH => 9-methyl-decanoyl-ACP + NAD+ in the cytosol. 9-methyl-trans-dec-2-enoyl-ACPNAD+ oxidoreductase (A-specific), encoded by Flavobacterium_frigidarium_S25_bc21__testmultiplegenomes.RAST.CDS.2882.
- 2-Methylprop-2-enoyl-CoA + H2O => (S)-3-Hydroxyisobutyryl-CoA in the cytosol. 3-hydroxyacyl-CoA dehydratase (3-hydroxyisobutyryl-CoA) (EC 4.2.1.17), encoded by Flavobacterium_frigidarium_S25_bc21__testmultiplegenomes.RAST.CDS.1627.
- 2-methylcrotonoyl-CoA(4-) + H2O <=> (2S,3S)-3-hydroxy-2-methylbutanoyl-CoA(4-) in the cytosol. 2-Methylprop-2-enoyl-CoA (2-Methylbut-2-enoyl-CoA), encoded by Flavobacterium_frigidarium_S25_bc21__testmultiplegenomes.RAST.CDS.1627.
- (2S,3S)-3-hydroxy-2-methylbutanoyl-CoA(4-) + NAD+ <=> 2-methylacetoacetyl-CoA(4-) + H+ + NADH in the cytosol. 3-hydroxyacyl-CoA dehydrogenase (2-Methylacetoacetyl-CoA) (EC 1.1.1.178, 1.1.1.35), encoded by Flavobacterium_frigidarium_S25_bc21__testmultiplegenomes.RAST.CDS.2951.
- ATP + CoA + tetradecanoate (n-C14:0) => AMP + Diphosphate + Tetradecanoyl-CoA (n-C14:0CoA) in the cytosol. Fatty-Acid- Coenzyme A Ligase (Tetradecanoate), encoded by Flavobacterium_frigidarium_S25_bc21__testmultiplegenomes.RAST.CDS.689.
- FAD + Tetradecanoyl-CoA (n-C14:0CoA) <=> FADH2 + trans-Tetradec-2-enoyl-CoA in the cytosol. acyl-CoA dehydrogenase (tetradecanoyl-CoA) (EC 1.3.3.6, 1.3.8.7, 1.3.8.8), encoded by Flavobacterium_frigidarium_S25_bc21__testmultiplegenomes.RAST.CDS.345 or Flavobacterium_frigidarium_S25_bc21__testmultiplegenomes.RAST.CDS.2394.
- (S)-3-Hydroxytetradecanoyl-CoA <=> H2O + trans-Tetradec-2-enoyl-CoA in the cytosol. 3-hydroxyacyl-CoA dehydratase (3-hydroxytetradecanoyl-CoA) (EC 4.2.1.17, 4.2.1.74), encoded by Flavobacterium_frigidarium_S25_bc21__testmultiplegenomes.RAST.CDS.1627.
- ATP + CoA + Hexadecanoate (n-C16:0) => AMP + Palmitoyl-CoA (n-C16:0CoA) + Diphosphate in the cytosol. C160 Fatty Acid Activation, encoded by Flavobacterium_frigidarium_S25_bc21__testmultiplegenomes.RAST.CDS.689.
- FAD + Palmitoyl-CoA (n-C16:0CoA) <=> FADH2 + trans-Hexadec-2-enoyl-CoA in the cytosol. acyl-CoA dehydrogenase (hexadecanoyl-CoA) (EC 1.3.3.6, 1.3.8.7, 1.3.8.8), encoded by Flavobacterium_frigidarium_S25_bc21__testmultiplegenomes.RAST.CDS.1168 or (Flavobacterium_frigidarium_S25_bc21__testmultiplegenomes.RAST.CDS.345 or Flavobacterium_frigidarium_S25_bc21__testmultiplegenomes.RAST.CDS.2394).
- (S)-3-Hydroxyhexadecanoyl-CoA <=> H2O + trans-Hexadec-2-enoyl-CoA in the cytosol. 3-hydroxyacyl-CoA dehydratase (3-hydroxyhexadecanoyl-CoA) (EC 4.2.1.17, 4.2.1.74), encoded by Flavobacterium_frigidarium_S25_bc21__testmultiplegenomes.RAST.CDS.1627.
- ATP + CoA + Hexadecenoate (n-C16:1) <=> AMP + Hexadecenoyl-CoA (n-C16:1CoA) + Diphosphate in the cytosol. Fatty-Acid- Coenzyme A Ligase (Hexadecenoate), encoded by Flavobacterium_frigidarium_S25_bc21__testmultiplegenomes.RAST.CDS.689.
- ATP + CoA + octadecanoate (n-C18:0) => AMP + Diphosphate + Stearoyl-CoA (n-C18:0CoA) in the cytosol. C180 Fatty Acid Activation, encoded by Flavobacterium_frigidarium_S25_bc21__testmultiplegenomes.RAST.CDS.689.
- ATP + CoA + octadecenoate (n-C18:1) => AMP + Octadecenoyl-CoA (n-C18:1CoA) + Diphosphate in the cytosol. C181 Fatty Acid Activation, encoded by Flavobacterium_frigidarium_S25_bc21__testmultiplegenomes.RAST.CDS.689.
- ATP + CoA + Fatty acid (Anteiso-C15:0) <=> fa4coa,Anteiso-C15:0 CoA Anteisopentadecanoyl-CoA + AMP + Diphosphate in the cytosol. fatty-acid--CoA ligase (ANTEISO15), encoded by Flavobacterium_frigidarium_S25_bc21__testmultiplegenomes.RAST.CDS.689.
- ATP + CoA + Fatty acid (Anteiso-C17:0) <=> fa12coa,Anteiso-C17:0 CoA Anteisoheptadecanoyl-CoA + AMP + Diphosphate in the cytosol. fatty-acid--CoA ligase (ANTEISO17), encoded by Flavobacterium_frigidarium_S25_bc21__testmultiplegenomes.RAST.CDS.689.
- ATP + CoA + Fatty acid (Iso-C14:0) <=> AMP + fa1coa,Iso-C14:0 CoA Isotetradecanoyl-CoA + Diphosphate in the cytosol. fatty-acid--CoA ligase (ISO14), encoded by Flavobacterium_frigidarium_S25_bc21__testmultiplegenomes.RAST.CDS.689.
- ATP + CoA + Fatty acid (Iso-C15:0) <=> AMP + fa3coa,Iso-C15:0 CoA Isopentadecanoyl-CoA + Diphosphate in the cytosol. fatty-acid--CoA ligase (ISO15), encoded by Flavobacterium_frigidarium_S25_bc21__testmultiplegenomes.RAST.CDS.689.
- ATP + CoA + Fatty acid (iso-C16:0) <=> AMP + fa6coa,Iso-C16:0 CoA Isohexadecanoyl-CoA + Diphosphate in the cytosol. fatty-acid--CoA ligase (ISO16), encoded by Flavobacterium_frigidarium_S25_bc21__testmultiplegenomes.RAST.CDS.689.
- ATP + CoA + Fatty acid (Iso-C17:0) <=> AMP + fa11coa, Iso-C17:0 CoA Isoheptadecanoyl-CoA + Diphosphate in the cytosol. fatty-acid--CoA ligase (ISO17), encoded by Flavobacterium_frigidarium_S25_bc21__testmultiplegenomes.RAST.CDS.689.
- Acetoacetyl-CoA + H+ + NADH <=> (S)-3-hydroxybutanoyl-CoA(4-) + NAD+ in the cytosol. 3-hydroxyacyl-CoA dehydrogenase (acetoacetyl-CoA) (EC 1.1.1.35), encoded by Flavobacterium_frigidarium_S25_bc21__testmultiplegenomes.RAST.CDS.2951 or Flavobacterium_frigidarium_S25_bc21__testmultiplegenomes.RAST.CDS.1627 or Flavobacterium_frigidarium_S25_bc21__testmultiplegenomes.RAST.CDS.691.
- (S)-3-hydroxybutanoyl-CoA(4-) <=> crotonoyl-CoA(4-) + H2O in the cytosol. 3-hydroxyacyl-CoA dehydratase (3-hydroxybutanoyl-CoA) (EC 4.2.1.150, 4.2.1.17, 4.2.1.55), encoded by Flavobacterium_frigidarium_S25_bc21__testmultiplegenomes.RAST.CDS.1627.
- 3-Oxohexanoyl-CoA + H+ + NADH <=> (S)-3-Hydroxyhexanoyl-CoA + NAD+ in the cytosol. 3-hydroxyacyl-CoA dehydrogenase (3-oxohexanoyl-CoA) (EC 1.1.1.211, 1.1.1.35), encoded by Flavobacterium_frigidarium_S25_bc21__testmultiplegenomes.RAST.CDS.2951 or Flavobacterium_frigidarium_S25_bc21__testmultiplegenomes.RAST.CDS.691.
- 3-Oxooctanoyl-CoA + H+ + NADH <=> (S)-3-Hydroxyoctanoyl-CoA + NAD+ in the cytosol. 3-hydroxyacyl-CoA dehydrogenase (3-oxooctanoyl-CoA) (EC 1.1.1.211, 1.1.1.35), encoded by Flavobacterium_frigidarium_S25_bc21__testmultiplegenomes.RAST.CDS.691.
- 3-Oxodecanoyl-CoA + H+ + NADH <=> (S)-3-Hydroxydecanoyl-CoA + NAD+ in the cytosol. 3-hydroxyacyl-CoA dehydrogenase (3-oxodecanoyl-CoA) (EC 1.1.1.211, 1.1.1.35), encoded by Flavobacterium_frigidarium_S25_bc21__testmultiplegenomes.RAST.CDS.691.
- 3-Oxododecanoyl-CoA + H+ + NADH <=> (S)-3-Hydroxydodecanoyl-CoA + NAD+ in the cytosol. 3-hydroxyacyl-CoA dehydrogenase (3-oxododecanoyl-CoA) (EC 1.1.1.211, 1.1.1.35), encoded by Flavobacterium_frigidarium_S25_bc21__testmultiplegenomes.RAST.CDS.691.
- 3-Oxotetradecanoyl-CoA + H+ + NADH <=> (S)-3-Hydroxytetradecanoyl-CoA + NAD+ in the cytosol. 3-hydroxyacyl-CoA dehydrogenase (3-oxotetradecanoyl-CoA) (EC 1.1.1.211, 1.1.1.35), encoded by Flavobacterium_frigidarium_S25_bc21__testmultiplegenomes.RAST.CDS.691.
- 3-oxopalmitoyl-CoA(4-) + H+ + NADH <=> (S)-3-Hydroxyhexadecanoyl-CoA + NAD+ in the cytosol. 3-hydroxyacyl-CoA dehydrogenase (3-oxohexadecanoyl-CoA) (EC 1.1.1.211, 1.1.1.35), encoded by Flavobacterium_frigidarium_S25_bc21__testmultiplegenomes.RAST.CDS.691.
- (3S)-3-Hydroxyadipyl-CoA + NAD+ => H+ + NADH + 3-Oxoadipyl-CoA in the cytosol. 3-hydroxyadipyl-CoA dehydrogenase (NADH) (EC 1.1.1.157, 1.1.1.35), encoded by Flavobacterium_frigidarium_S25_bc21__testmultiplegenomes.RAST.CDS.2951.
- Acetyl-ACP + H+ + Malonyl-[acyl-carrier protein] => acyl carrier protein + Acetoacetyl-ACP + CO2 in the cytosol. beta-ketoacyl-ACP synthase (EC 2.3.1.-, 2.3.1.179, 2.3.1.180), encoded by Flavobacterium_frigidarium_S25_bc21__testmultiplegenomes.RAST.CDS.3262 or (Flavobacterium_frigidarium_S25_bc21__testmultiplegenomes.RAST.CDS.1533 or Flavobacterium_frigidarium_S25_bc21__testmultiplegenomes.RAST.CDS.1865).
- Acetoacetyl-ACP + H+ + NADPH <=> (3R)-3-Hydroxyacyl-[acyl-carrier protein] + NADP+ in the cytosol. 3-oxoacyl-[acyl-carrier-protein] reductase (n-C4:0) (EC 1.1.1.100), encoded by Flavobacterium_frigidarium_S25_bc21__testmultiplegenomes.RAST.CDS.57.
- (3R)-3-Hydroxyacyl-[acyl-carrier protein] => But-2-enoyl-[acyl-carrier protein] + H2O in the cytosol. 3-hydroxyacyl-[acyl-carrier-protein] dehydratase (n-C4:0) (EC 4.2.1.58), encoded by Flavobacterium_frigidarium_S25_bc21__testmultiplegenomes.RAST.CDS.3261 or Flavobacterium_frigidarium_S25_bc21__testmultiplegenomes.RAST.CDS.65.
- But-2-enoyl-[acyl-carrier protein] + H+ + NADH => Butyryl-ACP (n-C4:0ACP) + NAD+ in the cytosol. enoyl-[acyl-carrier-protein] reductase (NADH) (n-C4:0) (EC 2.3.1.-), encoded by Flavobacterium_frigidarium_S25_bc21__testmultiplegenomes.RAST.CDS.2878 or Flavobacterium_frigidarium_S25_bc21__testmultiplegenomes.RAST.CDS.2882.
- Butyryl-ACP (n-C4:0ACP) + H+ + Malonyl-[acyl-carrier protein] => 3-Oxohexanoyl-[acyl-carrier protein] + acyl carrier protein + CO2 in the cytosol. 3-oxoacyl-[acyl-carrier-protein] synthase (n-C6:0) (EC 2.3.1.86), encoded by Flavobacterium_frigidarium_S25_bc21__testmultiplegenomes.RAST.CDS.3262 or (Flavobacterium_frigidarium_S25_bc21__testmultiplegenomes.RAST.CDS.1865 or Flavobacterium_frigidarium_S25_bc21__testmultiplegenomes.RAST.CDS.1533).
- 3-Oxohexanoyl-[acyl-carrier protein] + H+ + NADPH <=> (R)-3-Hydroxyhexanoyl-[acyl-carrier protein] + NADP+ in the cytosol. 3-oxoacyl-[acyl-carrier-protein] reductase (n-C6:0) (EC 1.1.1.100, 2.3.1.-, 2.3.1.85), encoded by Flavobacterium_frigidarium_S25_bc21__testmultiplegenomes.RAST.CDS.57.
- (R)-3-Hydroxyhexanoyl-[acyl-carrier protein] => H2O + trans-Hex-2-enoyl-[acyl-carrier protein] in the cytosol. 3-hydroxyacyl-[acyl-carrier-protein] dehydratase (n-C6:0) (EC 2.3.1.-, 2.3.1.85, 2.3.1.86), encoded by Flavobacterium_frigidarium_S25_bc21__testmultiplegenomes.RAST.CDS.3261 or Flavobacterium_frigidarium_S25_bc21__testmultiplegenomes.RAST.CDS.65.
- H+ + NADH + trans-Hex-2-enoyl-[acyl-carrier protein] => Hexanoyl-ACP (n-C6:0ACP) + NAD+ in the cytosol. enoyl-[acyl-carrier-protein] reductase (NADH) (n-C6:0) (EC 2.3.1.-), encoded by Flavobacterium_frigidarium_S25_bc21__testmultiplegenomes.RAST.CDS.2878 or Flavobacterium_frigidarium_S25_bc21__testmultiplegenomes.RAST.CDS.2882.
- H+ + Hexanoyl-ACP (n-C6:0ACP) + Malonyl-[acyl-carrier protein] => 3-Oxooctanoyl-[acyl-carrier protein] + acyl carrier protein + CO2 in the cytosol. 3-oxoacyl-[acyl-carrier-protein] synthase (n-C8:0) (EC 2.3.1.86), encoded by Flavobacterium_frigidarium_S25_bc21__testmultiplegenomes.RAST.CDS.3262 or (Flavobacterium_frigidarium_S25_bc21__testmultiplegenomes.RAST.CDS.1533 or Flavobacterium_frigidarium_S25_bc21__testmultiplegenomes.RAST.CDS.1865).
- 3-Oxooctanoyl-[acyl-carrier protein] + H+ + NADPH <=> (R)-3-Hydroxyoctanoyl-[acyl-carrier protein] + NADP+ in the cytosol. 3-oxoacyl-[acyl-carrier-protein] reductase (n-C8:0) (EC 1.1.1.100, 2.3.1.-, 2.3.1.85), encoded by Flavobacterium_frigidarium_S25_bc21__testmultiplegenomes.RAST.CDS.57.
- (R)-3-Hydroxyoctanoyl-[acyl-carrier protein] => H2O + trans-Oct-2-enoyl-[acyl-carrier protein] in the cytosol. 3-hydroxyacyl-[acyl-carrier-protein] dehydratase (n-C8:0) (EC 2.3.1.-, 2.3.1.85, 2.3.1.86), encoded by Flavobacterium_frigidarium_S25_bc21__testmultiplegenomes.RAST.CDS.3261 or Flavobacterium_frigidarium_S25_bc21__testmultiplegenomes.RAST.CDS.65.
- H+ + NADH + trans-Oct-2-enoyl-[acyl-carrier protein] => NAD+ + Octanoyl-ACP (n-C8:0ACP) in the cytosol. enoyl-[acyl-carrier-protein] reductase (NADH) (n-C8:0) (EC 2.3.1.-), encoded by Flavobacterium_frigidarium_S25_bc21__testmultiplegenomes.RAST.CDS.2878 or Flavobacterium_frigidarium_S25_bc21__testmultiplegenomes.RAST.CDS.2882.
- H+ + Malonyl-[acyl-carrier protein] + Octanoyl-ACP (n-C8:0ACP) => 3-Oxodecanoyl-[acyl-carrier protein] + acyl carrier protein + CO2 in the cytosol. 3-oxoacyl-[acyl-carrier-protein] synthase (n-C10:0) (EC 2.3.1.86), encoded by Flavobacterium_frigidarium_S25_bc21__testmultiplegenomes.RAST.CDS.3262 or (Flavobacterium_frigidarium_S25_bc21__testmultiplegenomes.RAST.CDS.1865 or Flavobacterium_frigidarium_S25_bc21__testmultiplegenomes.RAST.CDS.1533).
- 3-Oxodecanoyl-[acyl-carrier protein] + H+ + NADPH <=> (R)-3-Hydroxydecanoyl-[acyl-carrier protein] + NADP+ in the cytosol. 3-oxoacyl-[acyl-carrier-protein] reductase (n-C10:0) (EC 1.1.1.100, 2.3.1.-, 2.3.1.85), encoded by Flavobacterium_frigidarium_S25_bc21__testmultiplegenomes.RAST.CDS.57.

Subsystem: Fatty acid synthesis